7,8-dihydroneopterin triphosphate biosynthesis in Devosia soli

Class: Cofactor biosynthesis. Proteins placed by automatic annotation (unreviewed entries).

Sub-pathway: 7,8-dihydroneopterin triphosphate from GTP
Step 1 of 1: GTP cyclohydrolase I (EC 3.5.4.16). Genes: folE (VW35_04725, A0A0F5LBN3)
  GTP + H2O = 7,8-dihydroneopterin 3'-triphosphate + formate + H(+) [RHEA:17473]
